Regulon: Carubv10028616m.g targets
Species: Capsella rubella
Database: PlantRegMap
Method: promoter motif matches that lie in conserved elements or pass the FunTFBS conservation filter

Targets with a functional binding site (FunTFBS) (31):
Carubv10001593m.g, Carubv10005928m.g, Carubv10020822m.g, Carubv10015442m.g, Carubv10022602m.g, Carubv10021314m.g, Carubv10007029m.g, Carubv10005196m.g, Carubv10028608m.g, Carubv10013779m.g, Carubv10010984m.g, Carubv10015330m.g, Carubv10024288m.g, Carubv10013152m.g, Carubv10028622m.g, Carubv10023908m.g, Carubv10016371m.g, Carubv10024912m.g, Carubv10013610m.g, Carubv10002672m.g, Carubv10002187m.g, Carubv10001549m.g, Carubv10013086m.g, Carubv10002087m.g, Carubv10010079m.g,
Carubv10012245m.g, Carubv10005647m.g, Carubv10013295m.g, Carubv10022403m.g, Carubv10006478m.g, Carubv10016492m.g

Targets with a motif in a conserved element (90):
Carubv10000587m.g, Carubv10000635m.g, Carubv10000978m.g, Carubv10001084m.g, Carubv10001487m.g, Carubv10001736m.g, Carubv10001937m.g, Carubv10001997m.g, Carubv10002245m.g, Carubv10002330m.g, Carubv10002394m.g, Carubv10002659m.g, Carubv10002877m.g, Carubv10003198m.g, Carubv10004447m.g, Carubv10004456m.g, Carubv10005287m.g, Carubv10005383m.g, Carubv10005690m.g, Carubv10005700m.g, Carubv10008324m.g, Carubv10008610m.g, Carubv10009393m.g, Carubv10009486m.g, Carubv10009643m.g,
Carubv10009966m.g, Carubv10010071m.g, Carubv10010475m.g, Carubv10010533m.g, Carubv10010636m.g, Carubv10010796m.g, Carubv10010860m.g, Carubv10010865m.g, Carubv10012087m.g, Carubv10012188m.g, Carubv10012335m.g, Carubv10012348m.g, Carubv10012376m.g, Carubv10012468m.g, Carubv10012930m.g, Carubv10013130m.g, Carubv10013332m.g, Carubv10013720m.g, Carubv10013957m.g, Carubv10013990m.g, Carubv10014089m.g, Carubv10014092m.g, Carubv10014119m.g, Carubv10014536m.g, Carubv10014747m.g,
Carubv10014823m.g, Carubv10014825m.g, Carubv10015120m.g, Carubv10015272m.g, Carubv10015371m.g, Carubv10015766m.g, Carubv10015796m.g, Carubv10015994m.g, Carubv10016422m.g, Carubv10016625m.g, Carubv10016787m.g, Carubv10017374m.g, Carubv10017663m.g, Carubv10017963m.g, Carubv10017967m.g, Carubv10018326m.g, Carubv10019154m.g, Carubv10019829m.g, Carubv10020801m.g, Carubv10020814m.g, Carubv10020948m.g, Carubv10020960m.g, Carubv10021065m.g, Carubv10021283m.g, Carubv10021766m.g,
Carubv10022019m.g, Carubv10023932m.g, Carubv10024008m.g, Carubv10024950m.g, Carubv10025046m.g, Carubv10025265m.g, Carubv10025273m.g, Carubv10026484m.g, Carubv10026683m.g, Carubv10027254m.g, Carubv10027405m.g, Carubv10027835m.g, Carubv10027950m.g, Carubv10028265m.g, Carubv10028272m.g
